L-valine biosynthesis in Streptococcus varani

Class: Amino-acid biosynthesis. Proteins placed by automatic annotation (unreviewed entries).

Sub-pathway: L-valine from pyruvate
Step 1 of 4: acetolactate synthase (EC 2.2.1.6). Genes: BN1356_02363 (A0A0E4CTR0), ilvH (BN1356_02364, A0A0E4H5F0)
  2 pyruvate + H(+) = (2S)-2-acetolactate + CO2 [RHEA:25249]
Step 2 of 4: ketol-acid reductoisomerase (NADP(+)) (EC 1.1.1.86); ketol-acid reductoisomerase [NAD(P)(+)] (EC 1.1.1.383). Genes: ilvC (BN1356_02365, A0A0E3WFS1)
  (2R)-2,3-dihydroxy-3-methylbutanoate + NADP(+) = (2S)-2-acetolactate + NADPH + H(+) [RHEA:22068]
  (2R,3R)-2,3-dihydroxy-3-methylpentanoate + NADP(+) = (S)-2-ethyl-2-hydroxy-3-oxobutanoate + NADPH + H(+) [RHEA:13493]
Step 3 of 4: dihydroxy-acid dehydratase (EC 4.2.1.9). Genes: ilvD1 (BN1356_02362, A0A0E4H6N1)
  (2R)-2,3-dihydroxy-3-methylbutanoate = 3-methyl-2-oxobutanoate + H2O [RHEA:24809]
  (2R,3R)-2,3-dihydroxy-3-methylpentanoate = (S)-3-methyl-2-oxopentanoate + H2O [RHEA:27694]
Step 4 of 4: branched-chain-amino-acid transaminase (EC 2.6.1.42). Genes: ilvE (BN1356_00841, A0A0E4CSC9)
  L-valine + 2-oxoglutarate = 3-methyl-2-oxobutanoate + L-glutamate [RHEA:24813]
  L-leucine + 2-oxoglutarate = 4-methyl-2-oxopentanoate + L-glutamate [RHEA:18321]
  L-isoleucine + 2-oxoglutarate = (S)-3-methyl-2-oxopentanoate + L-glutamate [RHEA:24801]
